# Shroom2
Organism: Rattus norvegicus (translated from human by orthology)
Evidence: text mining, prediction, high-throughput screens or automatic expansion of pathway diagrams; not curated as such by hand
Identifier: D4A053

Text-mined or predicted regulation:
Transcription factors without a cited paper, each regulates transcription of Shroom2: A0A8I5ZMQ8, Egr1, Esr1, Foxa1, Gata2, Gata3, Hnf4a, Mitf, Runx1, Tal1 [PAZAR, DoRothEA confidence D]; A6I0N3 [HOCOMOCO, ReMap, DoRothEA confidence C]; Lef1 [ReMap, DoRothEA confidence D]; Tfap2c [JASPAR, PAZAR, DoRothEA confidence C]